Type II secretion/Type IV pili in Hoeflea sp. IMCC20628

Genome GCF_001011155.1 (Alphaproteobacteria); 2 of 27 orthologous groups present.

- FimV, Type IV pilus assembly protein FimV (COG3170): IMCC20628_RS01090 (WP_156174374.1, 2051 aa)
- PilF, Type IV pilus assembly pilotin PilF, contains TPR repeats (COG3063): IMCC20628_RS00230 (WP_047028523.1, 533 aa), IMCC20628_RS07310 (WP_047029677.1, 537 aa)
Not found in this genome: EpsS (COG6003), FimT (COG4970), GspC (COG3031), GspD (COG1450), GspE (COG2804), GspF (COG1459), GspL (COG4972), GspM (COG3166), GspN (COG6001), GspO (COG1989), GspO (COG2165), GspS (COG6002), ComE (COG4796), PulJ (COG4795), PilO (COG3167), PilA (COG4969), PilE (COG4968), PilJ (COG6004), PilT (COG2805), PilV (COG4967), PilW (COG4966), PilX (COG4726), PilY1 (COG3419), PilX2 (COG6006), PilY2 (COG6005)
